Amino sugar and nucleotide sugar metabolism - Acinetobacter lactucae
KEGG pathway alc00520
Organism: Acinetobacter lactucae (Prokaryotes > Bacteria > other Gammaproteobacteria > Acinetobacter)
The steps and any description are KEGG's general ones. This genome's genes are matched to them by orthology.
Class: Metabolism > Glycan biosynthesis and metabolism

## UDP-MurNAc biosynthesis, Fru-6P => UDP-MurNAc (module M00995, complete in this genome)
(1) D-Fructose 6-phosphate => D-Glucosamine 6-phosphate. L-Glutamine + D-Fructose 6-phosphate <=> L-Glutamate + D-Glucosamine 6-phosphate (R00768, EC 2.6.1.16). Catalysed by glutamine---fructose-6-phosphate transaminase (isomerizing): OTEC02_00445.
(2) D-Glucosamine 6-phosphate <=> alpha-D-Glucosamine 1-phosphate. alpha-D-Glucosamine 1-phosphate <=> D-Glucosamine 6-phosphate (R02060, EC 5.4.2.10). Catalysed by phosphoglucosamine mutase: OTEC02_00820.
(3) alpha-D-Glucosamine 1-phosphate => N-Acetyl-alpha-D-glucosamine 1-phosphate. Acetyl-CoA + alpha-D-Glucosamine 1-phosphate <=> CoA + N-Acetyl-alpha-D-glucosamine 1-phosphate (R05332, EC 2.3.1.157). Catalysed by bifunctional UDP-N-acetylglucosamine pyrophosphorylase / glucosamine-1-phosphate N-acetyltransferase: OTEC02_00450.
(4) N-Acetyl-alpha-D-glucosamine 1-phosphate => UDP-N-acetyl-alpha-D-glucosamine. UTP + N-Acetyl-alpha-D-glucosamine 1-phosphate <=> Diphosphate + UDP-N-acetyl-alpha-D-glucosamine (R00416, EC 2.7.7.23). Catalysed by bifunctional UDP-N-acetylglucosamine pyrophosphorylase / glucosamine-1-phosphate N-acetyltransferase: OTEC02_00450.
(5) UDP-N-acetyl-alpha-D-glucosamine => UDP-N-acetyl-3-(1-carboxyvinyl)-D-glucosamine. Phosphoenolpyruvate + UDP-N-acetyl-alpha-D-glucosamine <=> UDP-N-acetyl-3-(1-carboxyvinyl)-D-glucosamine + Orthophosphate (R00660, EC 2.5.1.7). Catalysed by UDP-N-acetylglucosamine 1-carboxyvinyltransferase: OTEC02_15615.
(6) UDP-N-acetyl-3-(1-carboxyvinyl)-D-glucosamine => UDP-N-acetylmuramate. UDP-N-acetylmuramate + NAD+ <=> UDP-N-acetyl-3-(1-carboxyvinyl)-D-glucosamine + NADH + H+ (R03191, EC 1.3.1.98). Catalysed by UDP-N-acetylmuramate dehydrogenase: OTEC02_07245. Alternatively: UDP-N-acetylmuramate + NADP+ <=> UDP-N-acetyl-3-(1-carboxyvinyl)-D-glucosamine + NADPH + H+ (R03192, EC 1.3.1.98). Catalysed by UDP-N-acetylmuramate dehydrogenase: OTEC02_07245.

## UDP-MurNAc biosynthesis, anhMurNAc => UDP-MurNAc (module M00996, complete in this genome)
(1) 1,6-Anhydro-N-acetyl-beta-muramate => N-Acetylmuramic acid 6-phosphate. ATP + 1,6-Anhydro-N-acetyl-beta-muramate + H2O <=> ADP + N-Acetylmuramic acid 6-phosphate (R12755, EC 2.7.1.170). Catalysed by anhydro-N-acetylmuramic acid kinase: OTEC02_00070.
(2) N-Acetylmuramic acid 6-phosphate => N-Acetylmuramate. N-Acetylmuramic acid 6-phosphate + H2O <=> N-Acetylmuramate + Orthophosphate (R11785, EC 3.1.3.105). Catalysed by N-acetyl-D-muramate 6-phosphate phosphatase: OTEC02_18605.
(3) N-Acetylmuramate => N-Acetylmuramic acid alpha-1-phosphate. N-Acetylmuramate + ATP <=> N-Acetylmuramic acid alpha-1-phosphate + ADP (R11024, EC 2.7.1.221). Catalysed by N-acetylmuramate 1-kinase: OTEC02_10370.
(4) N-Acetylmuramic acid alpha-1-phosphate => UDP-N-acetylmuramate. N-Acetylmuramic acid alpha-1-phosphate + UTP <=> UDP-N-acetylmuramate + Diphosphate (R11025, EC 2.7.7.99). Catalysed by N-acetyl-alpha-D-muramate 1-phosphate uridylyltransferase: OTEC02_10365.

## UDP-Glc biosynthesis, Glc => UDP-Glc (module M00549, partly present)
(1) alpha-D-Glucose => alpha-D-Glucose 6-phosphate. Reaction R01786 or R02189. No gene is listed for this step.
(2) alpha-D-Glucose 6-phosphate <=> D-Glucose 1-phosphate. D-Glucose 1-phosphate <=> alpha-D-Glucose 6-phosphate (R00959, EC 5.4.2.2). Catalysed by phosphomannomutase / phosphoglucomutase: OTEC02_14515.
(3) D-Glucose 1-phosphate <=> UDP-glucose. UTP + D-Glucose 1-phosphate <=> Diphosphate + UDP-glucose (R00289, EC 2.7.7.9). Catalysed by UTP--glucose-1-phosphate uridylyltransferase: OTEC02_18450.

## Further reactions
- UDP-glucose => UDP-glucuronate. UDP-glucose + H2O + 2 NAD+ <=> UDP-glucuronate + 2 NADH + 2 H+ (R00286, EC 1.1.1.22). Catalysed by UDPglucose 6-dehydrogenase: OTEC02_18445.
- D-Mannose 6-phosphate <=> D-Mannose 1-phosphate (R01818, EC 5.4.2.8). Catalysed by phosphomannomutase: OTEC02_18430; phosphomannomutase / phosphoglucomutase: OTEC02_14515.
- UDP-glucose <=> UDP-alpha-D-galactose (R00291, EC 5.1.3.2). Catalysed by UDP-glucose 4-epimerase: OTEC02_07480, OTEC02_18435, OTEC02_18460.
- UDP-N-acetyl-alpha-D-glucosamine <=> UDP-N-acetyl-D-mannosamine (R00420, EC 5.1.3.14). Catalysed by UDP-N-acetylglucosamine 2-epimerase (non-hydrolysing): OTEC02_04930.
- N-Acetyl-D-glucosamine => N-Acetyl-alpha-D-glucosamine 1-phosphate. N-Acetyl-D-glucosamine + ATP <=> N-Acetyl-alpha-D-glucosamine 1-phosphate + ADP (R08968, EC 2.7.1.162, 2.7.1.-). Catalysed by N-acetylmuramate 1-kinase: OTEC02_10370.
- Chitobiose => N-Acetyl-D-glucosamine. Chitobiose + H2O <=> 2 N-Acetyl-D-glucosamine (R00022, EC 3.2.1.52). Catalysed by beta-N-acetylhexosaminidase: OTEC02_16285.
- alpha-D-Glucose 6-phosphate <=> beta-D-Fructose 6-phosphate (R02740, EC 5.3.1.9). Catalysed by glucose-6-phosphate isomerase: OTEC02_18440.
- alpha-D-Glucose 6-phosphate <=> D-Fructose 6-phosphate (R13199, EC 5.3.1.9). Catalysed by glucose-6-phosphate isomerase: OTEC02_18440.

## Modules complete in this genome
- UDP-GlcNAc biosynthesis, prokaryotes, Fru-6P => UDP-GlcNAc (M00909)
- UDP-MurNAc biosynthesis, Fru-6P => UDP-MurNAc (M00995)
- UDP-MurNAc biosynthesis, anhMurNAc => UDP-MurNAc (M00996)
